Organism: Clostridium thermosuccinogenes. Proteins placed by automatic annotation (unreviewed entries).

Sub-pathway: spermidine from putrescine
Step 1 of 1: spermidine synthase (EC 2.5.1.16). Genes: speE (CDQ84_14175, A0A2K2EXS2)
  S-adenosyl 3-(methylsulfanyl)propylamine + putrescine = S-methyl-5'-thioadenosine + spermidine + H(+) [RHEA:12721]

Pathway: spermidine biosynthesis (amine and polyamine biosynthesis) in Clostridium thermosuccinogenes.
